Gluconeogenesis in Asanoa ferruginea

Class: Carbohydrate biosynthesis. Proteins placed by automatic annotation (unreviewed entries).

Member: phosphoenolpyruvate carboxykinase (GTP) (EC 4.1.1.32). Genes: pckG (DFJ67_3044, A0A3D9ZJM2)
  oxaloacetate + GTP = phosphoenolpyruvate + GDP + CO2 [RHEA:10388]
Member: fructose-bisphosphatase (EC 3.1.3.11). Genes: DFJ67_3060 (A0A3D9ZIF4)
  beta-D-fructose 1,6-bisphosphate + H2O = beta-D-fructose 6-phosphate + phosphate [RHEA:11064]
Member: glucose-6-phosphate isomerase (EC 5.3.1.9). Genes: pgi (DFJ67_7881, A0A3D9ZXA2)
  alpha-D-glucose 6-phosphate = beta-D-fructose 6-phosphate [RHEA:11816]
Member: triose-phosphate isomerase (EC 5.3.1.1). Genes: tpiA (DFJ67_8034, A0A3D9ZZ54)
  D-glyceraldehyde 3-phosphate = dihydroxyacetone phosphate [RHEA:18585]
